UMP biosynthesis via de novo pathway in Pseudomonas fluvialis

Class: Pyrimidine metabolism. Proteins placed by automatic annotation (unreviewed entries).

Sub-pathway: (S)-dihydroorotate from bicarbonate
Step 1 of 3: carbamoyl-phosphate synthase (glutamine-hydrolyzing) (EC 6.3.5.5); glutaminase (EC 3.5.1.2). Genes: carA (HNP49_001774, A0A7X0BS28)
  hydrogencarbonate + L-glutamine + 2 ATP + H2O = carbamoyl phosphate + L-glutamate + 2 ADP + phosphate + 2 H(+) [RHEA:18633]
  L-glutamine + H2O = L-glutamate + NH4(+) [RHEA:15889]
Step 1 of 3: carbamoyl-phosphate synthase (glutamine-hydrolyzing) (EC 6.3.5.5); carbamoyl-phosphate synthase (ammonia) (EC 6.3.4.16). Genes: carB (HNP49_001773, A0A7X0EUI9)
  hydrogencarbonate + L-glutamine + 2 ATP + H2O = carbamoyl phosphate + L-glutamate + 2 ADP + phosphate + 2 H(+) [RHEA:18633]
  hydrogencarbonate + NH4(+) + 2 ATP = carbamoyl phosphate + 2 ADP + phosphate + 2 H(+) [RHEA:18029]
Step 2 of 3: aspartate carbamoyltransferase (EC 2.1.3.2). Genes: pyrB (HNP49_000519, A0A7X0ESV2)
  carbamoyl phosphate + L-aspartate = N-carbamoyl-L-aspartate + phosphate + H(+) [RHEA:20013]
Step 3 of 3: dihydroorotase (EC 3.5.2.3). Genes: pyrC (HNP49_001454, A0A7X0ERE8)
  (S)-dihydroorotate + H2O = N-carbamoyl-L-aspartate + H(+) [RHEA:24296]

Sub-pathway: orotate from (S)-dihydroorotate (quinone route)
Step 1 of 1: dihydroorotate dehydrogenase (quinone) (EC 1.3.5.2). Genes: pyrD (HNP49_002033, A0A7X0BU28)
  (S)-dihydroorotate + a quinone = orotate + a quinol [RHEA:30187]

Sub-pathway: UMP from orotate
Step 1 of 2: orotate phosphoribosyltransferase (EC 2.4.2.10). Genes: pyrE (HNP49_000966, A0A7X0BR77)
  orotidine 5'-phosphate + diphosphate = orotate + 5-phospho-alpha-D-ribose 1-diphosphate [RHEA:10380]
Step 2 of 2: orotidine-5'-phosphate decarboxylase (EC 4.1.1.23). Genes: pyrF (HNP49_003567, A0A7X0BX09)
  orotidine 5'-phosphate + H(+) = UMP + CO2 [RHEA:11596]
